Riboflavin biosynthesis in Corynebacterium anserum

Class: Cofactor biosynthesis. Proteins placed by automatic annotation (unreviewed entries).

Sub-pathway: 2-hydroxy-3-oxobutyl phosphate from D-ribulose 5-phosphate
Step 1 of 1: 3,4-dihydroxy-2-butanone-4-phosphate synthase (EC 4.1.99.12); GTP cyclohydrolase II (EC 3.5.4.25). Genes: ribBA (GP473_04590, A0A7G7YR18)
  D-ribulose 5-phosphate = (2S)-2-hydroxy-3-oxobutyl phosphate + formate + H(+) [RHEA:18457]
  GTP + 4 H2O = 2,5-diamino-6-hydroxy-4-(5-phosphoribosylamino)-pyrimidine + formate + 2 phosphate + 3 H(+) [RHEA:23704]

Sub-pathway: 5-amino-6-(D-ribitylamino)uracil from GTP
Step 2 of 4: diaminohydroxyphosphoribosylaminopyrimidine deaminase (EC 3.5.4.26); 5-amino-6-(5-phosphoribosylamino)uracil reductase (EC 1.1.1.193). Genes: ribD (GP473_04600, A0A7G7YNH1)
  2,5-diamino-6-hydroxy-4-(5-phosphoribosylamino)-pyrimidine + H2O + H(+) = 5-amino-6-(5-phospho-D-ribosylamino)uracil + NH4(+) [RHEA:21868]
  5-amino-6-(5-phospho-D-ribitylamino)uracil + NADP(+) = 5-amino-6-(5-phospho-D-ribosylamino)uracil + NADPH + H(+) [RHEA:17845]

Sub-pathway: riboflavin from 2-hydroxy-3-oxobutyl phosphate and 5-amino-6-(D-ribitylamino)uracil
Step 1 of 2: 6,7-dimethyl-8-ribityllumazine synthase (EC 2.5.1.78). Genes: ribH (GP473_04585, A0A7G7YNG9)
  (2S)-2-hydroxy-3-oxobutyl phosphate + 5-amino-6-(D-ribitylamino)uracil = 6,7-dimethyl-8-(1-D-ribityl)lumazine + phosphate + 2 H2O + H(+) [RHEA:26152]
